Organism: Saitozyma podzolica. Proteins placed by automatic annotation (unreviewed entries).

Sub-pathway: L-tryptophan from chorismate
Step 4 of 5: indole-3-glycerol-phosphate synthase (EC 4.1.1.48); phosphoribosylanthranilate isomerase (EC 5.3.1.24); anthranilate synthase (EC 4.1.3.27). Genes: TRP1 (EHS25_002737, A0A427YD35)
  1-(2-carboxyphenylamino)-1-deoxy-D-ribulose 5-phosphate + H(+) = (1S,2R)-1-C-(indol-3-yl)glycerol 3-phosphate + CO2 + H2O [RHEA:23476]
  N-(5-phospho-beta-D-ribosyl)anthranilate = 1-(2-carboxyphenylamino)-1-deoxy-D-ribulose 5-phosphate [RHEA:21540]
  chorismate + L-glutamine = anthranilate + pyruvate + L-glutamate + H(+) [RHEA:21732]
Step 5 of 5: tryptophan synthase (EC 4.2.1.20). Genes: TRP5 (EHS25_005048, A0A427Y2D5)
  (1S,2R)-1-C-(indol-3-yl)glycerol 3-phosphate + L-serine = D-glyceraldehyde 3-phosphate + L-tryptophan + H2O [RHEA:10532]

Not placed at a step:
Other members. Genes: EHS25_000487 (A0A427YW96)

Pathway: L-tryptophan biosynthesis (amino-acid biosynthesis) in Saitozyma podzolica.
